Ethanolamine degradation in Hymenobacter polaris

Class: Amine and polyamine degradation. Proteins placed by automatic annotation (unreviewed entries).

Member: ethanolamine ammonia-lyase (EC 4.3.1.7). Genes: eutC (HHL22_08740, A0A7Y0ADC3), eutB (HHL22_08730, A0A7Y0ADH6)
  ethanolamine = acetaldehyde + NH4(+) [RHEA:15313]
